L-valine biosynthesis in Leptospira saintgironsiae

Class: Amino-acid biosynthesis. Proteins placed by automatic annotation (unreviewed entries).

Sub-pathway: L-valine from pyruvate
Step 1 of 4: acetolactate synthase (EC 2.2.1.6). Genes: ilvB (CH362_14110, A0A2M9YA74), ilvB (CH362_06790, A0A2M9YEM6), CH362_06795 (A0A2M9YET7)
  2 pyruvate + H(+) = (2S)-2-acetolactate + CO2 [RHEA:25249]
Step 2 of 4: ketol-acid reductoisomerase (NADP(+)) (EC 1.1.1.86); ketol-acid reductoisomerase [NAD(P)(+)] (EC 1.1.1.383). Genes: ilvC (CH362_02410, A0A2M9YGM5)
  (2R)-2,3-dihydroxy-3-methylbutanoate + NADP(+) = (2S)-2-acetolactate + NADPH + H(+) [RHEA:22068]
  (2R,3R)-2,3-dihydroxy-3-methylpentanoate + NADP(+) = (S)-2-ethyl-2-hydroxy-3-oxobutanoate + NADPH + H(+) [RHEA:13493]
Step 3 of 4: dihydroxy-acid dehydratase (EC 4.2.1.9). Genes: ilvD (CH362_15620, A0A2M9Y9G0)
  (2R)-2,3-dihydroxy-3-methylbutanoate = 3-methyl-2-oxobutanoate + H2O [RHEA:24809]
  (2R,3R)-2,3-dihydroxy-3-methylpentanoate = (S)-3-methyl-2-oxopentanoate + H2O [RHEA:27694]
Step 4 of 4: branched-chain-amino-acid transaminase (EC 2.6.1.42). Genes: ilvE (CH362_01960, A0A2M9YGA4)
  L-isoleucine + 2-oxoglutarate = (S)-3-methyl-2-oxopentanoate + L-glutamate [RHEA:24801]
  L-leucine + 2-oxoglutarate = 4-methyl-2-oxopentanoate + L-glutamate [RHEA:18321]
  L-valine + 2-oxoglutarate = 3-methyl-2-oxobutanoate + L-glutamate [RHEA:24813]
